# Amino sugar and nucleotide sugar metabolism - Hydrogenovibrio crunogenus
KEGG pathway tcx00520
Organism: Hydrogenovibrio crunogenus (Prokaryotes > Bacteria > other Gammaproteobacteria > Hydrogenovibrio)
Genes are placed on KEGG's reference pathway by orthology. The organism may not use every step.
Only part of this genome's gene assignments is listed here.
Class: Metabolism > Glycan biosynthesis and metabolism

UDP-MurNAc biosynthesis, Fru-6P => UDP-MurNAc (module M00995, complete in this genome)
(1) D-Fructose 6-phosphate => D-Glucosamine 6-phosphate. L-Glutamine + D-Fructose 6-phosphate <=> L-Glutamate + D-Glucosamine 6-phosphate (R00768, EC 2.6.1.16). Catalysed by glutamine---fructose-6-phosphate transaminase (isomerizing): Tcr_1692.
(2) D-Glucosamine 6-phosphate <=> alpha-D-Glucosamine 1-phosphate. alpha-D-Glucosamine 1-phosphate <=> D-Glucosamine 6-phosphate (R02060, EC 5.4.2.10). Catalysed by phosphoglucosamine mutase: Tcr_0814.
(3) alpha-D-Glucosamine 1-phosphate => N-Acetyl-alpha-D-glucosamine 1-phosphate. Acetyl-CoA + alpha-D-Glucosamine 1-phosphate <=> CoA + N-Acetyl-alpha-D-glucosamine 1-phosphate (R05332, EC 2.3.1.157). Catalysed by bifunctional UDP-N-acetylglucosamine pyrophosphorylase / glucosamine-1-phosphate N-acetyltransferase: Tcr_2163.
(4) N-Acetyl-alpha-D-glucosamine 1-phosphate => UDP-N-acetyl-alpha-D-glucosamine. UTP + N-Acetyl-alpha-D-glucosamine 1-phosphate <=> Diphosphate + UDP-N-acetyl-alpha-D-glucosamine (R00416, EC 2.7.7.23). Catalysed by bifunctional UDP-N-acetylglucosamine pyrophosphorylase / glucosamine-1-phosphate N-acetyltransferase: Tcr_2163.
(5) UDP-N-acetyl-alpha-D-glucosamine => UDP-N-acetyl-3-(1-carboxyvinyl)-D-glucosamine. Phosphoenolpyruvate + UDP-N-acetyl-alpha-D-glucosamine <=> UDP-N-acetyl-3-(1-carboxyvinyl)-D-glucosamine + Orthophosphate (R00660, EC 2.5.1.7). Catalysed by UDP-N-acetylglucosamine 1-carboxyvinyltransferase: Tcr_0987.
(6) UDP-N-acetyl-3-(1-carboxyvinyl)-D-glucosamine => UDP-N-acetylmuramate. UDP-N-acetylmuramate + NAD+ <=> UDP-N-acetyl-3-(1-carboxyvinyl)-D-glucosamine + NADH + H+ (R03191, EC 1.3.1.98). Catalysed by UDP-N-acetylmuramate dehydrogenase: Tcr_1294. Alternatively: UDP-N-acetylmuramate + NADP+ <=> UDP-N-acetyl-3-(1-carboxyvinyl)-D-glucosamine + NADPH + H+ (R03192, EC 1.3.1.98). Catalysed by UDP-N-acetylmuramate dehydrogenase: Tcr_1294.

UDP-MurNAc biosynthesis, anhMurNAc => UDP-MurNAc (module M00996, complete in this genome)
(1) 1,6-Anhydro-N-acetyl-beta-muramate => N-Acetylmuramic acid 6-phosphate. ATP + 1,6-Anhydro-N-acetyl-beta-muramate + H2O <=> ADP + N-Acetylmuramic acid 6-phosphate (R12755, EC 2.7.1.170). Catalysed by anhydro-N-acetylmuramic acid kinase: Conserved (Tcr_0351).
(2) N-Acetylmuramic acid 6-phosphate => N-Acetylmuramate. N-Acetylmuramic acid 6-phosphate + H2O <=> N-Acetylmuramate + Orthophosphate (R11785, EC 3.1.3.105). Catalysed by N-acetyl-D-muramate 6-phosphate phosphatase: Tcr_1189.
(3) N-Acetylmuramate => N-Acetylmuramic acid alpha-1-phosphate. N-Acetylmuramate + ATP <=> N-Acetylmuramic acid alpha-1-phosphate + ADP (R11024, EC 2.7.1.221). Catalysed by N-acetylmuramate 1-kinase: Tcr_1653.
(4) N-Acetylmuramic acid alpha-1-phosphate => UDP-N-acetylmuramate. N-Acetylmuramic acid alpha-1-phosphate + UTP <=> UDP-N-acetylmuramate + Diphosphate (R11025, EC 2.7.7.99). Catalysed by N-acetyl-alpha-D-muramate 1-phosphate uridylyltransferase: Tcr_1652.

UDP-Glc biosynthesis, Glc => UDP-Glc (module M00549, complete in this genome)
(1) alpha-D-Glucose => alpha-D-Glucose 6-phosphate. ATP + alpha-D-Glucose <=> ADP + alpha-D-Glucose 6-phosphate (R01786, EC 2.7.1.2). Catalysed by glucokinase: Tcr_0507.
(2) alpha-D-Glucose 6-phosphate <=> D-Glucose 1-phosphate. D-Glucose 1-phosphate <=> alpha-D-Glucose 6-phosphate (R00959, EC 5.4.2.2). Catalysed by phosphoglucomutase: Tcr_2017; phosphomannomutase / phosphoglucomutase: Tcr_1677, Tcr_1905.
(3) D-Glucose 1-phosphate <=> UDP-glucose. UTP + D-Glucose 1-phosphate <=> Diphosphate + UDP-glucose (R00289, EC 2.7.7.9). Catalysed by UTP--glucose-1-phosphate uridylyltransferase: Tcr_0607.

UDP-GlcA/GalA biosynthesis, UDP-Glc => UDP-GlcA => UDP-GalA (module M00999, complete in this genome)
(1) UDP-glucose => UDP-glucuronate. UDP-glucose + H2O + 2 NAD+ <=> UDP-glucuronate + 2 NADH + 2 H+ (R00286, EC 1.1.1.22). Catalysed by UDPglucose 6-dehydrogenase: Tcr_0609, Tcr_1510.
(2) UDP-glucuronate <=> UDP-D-galacturonate (R01385, EC 5.1.3.6). Catalysed by UDP-glucuronate 4-epimerase: Tcr_1509.

GDP-Man biosynthesis, Man => GDP-Man (module M01015, partly present)
(1) D-Mannose => D-Mannose 6-phosphate. Reaction R01326.
(2) D-Mannose 6-phosphate <=> D-Mannose 1-phosphate (R01818, EC 5.4.2.8). Catalysed by phosphomannomutase / phosphoglucomutase: Tcr_1677, Tcr_1905.
(3) D-Mannose 1-phosphate <=> GDP-mannose. GTP + D-Mannose 1-phosphate <=> Diphosphate + GDP-mannose (R00885, EC 2.7.7.13). Catalysed by mannose-1-phosphate guanylyltransferase: Tcr_1678.

Further reactions
* UDP-glucose <=> UDP-alpha-D-galactose (R00291, EC 5.1.3.2). Catalysed by UDP-glucose 4-epimerase: Tcr_1687.
* UDP-N-acetyl-alpha-D-glucosamine <=> UDP-N-acetyl-D-mannosamine (R00420, EC 5.1.3.14). Catalysed by UDP-N-acetylglucosamine 2-epimerase (non-hydrolysing): Tcr_1457.
* N-Acetyl-D-glucosamine => N-Acetyl-alpha-D-glucosamine 1-phosphate. N-Acetyl-D-glucosamine + ATP <=> N-Acetyl-alpha-D-glucosamine 1-phosphate + ADP (R08968, EC 2.7.1.162, 2.7.1.-). Catalysed by N-acetylmuramate 1-kinase: Tcr_1653.
* Chitobiose => N-Acetyl-D-glucosamine. Chitobiose + H2O <=> 2 N-Acetyl-D-glucosamine (R00022, EC 3.2.1.52). Catalysed by beta-N-acetylhexosaminidase: Tcr_1296.
* alpha-D-Glucose 6-phosphate <=> beta-D-Fructose 6-phosphate (R02740, EC 5.3.1.9). Catalysed by glucose-6-phosphate isomerase: Tcr_0608.
* alpha-D-Glucose 6-phosphate <=> D-Fructose 6-phosphate (R13199, EC 5.3.1.9). Catalysed by glucose-6-phosphate isomerase: Tcr_0608.
* D-Glucose 1-phosphate <=> ADP-glucose. ATP + D-Glucose 1-phosphate <=> Diphosphate + ADP-glucose (R00948, EC 2.7.7.27). Catalysed by glucose-1-phosphate adenylyltransferase: Tcr_0508.
* D-Glucose 1-phosphate <=> CDP-glucose. CTP + D-Glucose 1-phosphate <=> Diphosphate + CDP-glucose (R00956, EC 2.7.7.33). Catalysed by glucose-1-phosphate cytidylyltransferase: Tcr_1690.
* D-Fructose => D-Fructose 6-phosphate. ATP + D-Fructose <=> ADP + D-Fructose 6-phosphate (R00760, EC 2.7.1.4). Catalysed by fructokinase: Tcr_0885, Tcr_1796.

Modules complete in this genome
* UDP-Glc biosynthesis, Glc => UDP-Glc (M00549)
* UDP-GlcNAc biosynthesis, prokaryotes, Fru-6P => UDP-GlcNAc (M00909)
* UDP-MurNAc biosynthesis, Fru-6P => UDP-MurNAc (M00995)
* UDP-GlcA/GalA biosynthesis, UDP-Glc => UDP-GlcA => UDP-GalA (M00999)
* UDP-MurNAc biosynthesis, anhMurNAc => UDP-MurNAc (M00996)
